Molybdopterin biosynthesis in Polynucleobacter cosmopolitanus

Class: Cofactor biosynthesis. Proteins placed by automatic annotation (unreviewed entries).

Member: molybdopterin synthase (EC 2.8.1.12). Genes: AOC33_08125 (A0A229FR43)
  2 [molybdopterin-synthase sulfur-carrier protein]-C-terminal-Gly-aminoethanethioate + cyclic pyranopterin phosphate + H2O = molybdopterin + 2 [molybdopterin-synthase sulfur-carrier protein]-C-terminal Gly-Gly + 2 H(+) [RHEA:26333]
Member: molybdopterin adenylyltransferase (EC 2.7.7.75). Genes: AOC33_04995 (A0A229FWN6)
  molybdopterin + ATP + H(+) = adenylyl-molybdopterin + diphosphate [RHEA:31331]
Member: molybdopterin molybdotransferase (EC 2.10.1.1). Genes: AOC33_08115 (A0A229FRG9), AOC33_05045 (A0A229FWN2)
  adenylyl-molybdopterin + molybdate = Mo-molybdopterin + AMP + H(+) [RHEA:35047]
Member: GTP 3',8-cyclase (EC 4.1.99.22). Genes: moaA (AOC33_05050, A0A229FWP6)
  GTP + AH2 + S-adenosyl-L-methionine = (8S)-3',8-cyclo-7,8-dihydroguanosine 5'-triphosphate + 5'-deoxyadenosine + L-methionine + A + H(+) [RHEA:49576]
Member: cyclic pyranopterin monophosphate synthase (EC 4.6.1.17). Genes: moaC (AOC33_00940, A0A229FUK4)
  (8S)-3',8-cyclo-7,8-dihydroguanosine 5'-triphosphate = cyclic pyranopterin phosphate + diphosphate [RHEA:49580]
Other members. Genes: moaD (AOC33_08120, A0A229FRA2)
